Pathway: Taurine and hypotaurine metabolism - Sulfuracidifex tepidarius
KEGG pathway step00430
Organism: Sulfuracidifex tepidarius (Prokaryotes > Archaea > Thermoproteota > Sulfuracidifex)
Projected from a reference pathway through KEGG orthologs, so not all of it need apply to this organism.
Class: Metabolism > Metabolism of other amino acids

[Reactions]
- 2-Oxoglutarate + Taurine => L-Glutamate + Sulfoacetaldehyde. Taurine + 2-Oxoglutarate <=> Sulfoacetaldehyde + L-Glutamate (R01684, EC 2.6.1.55). Catalysed by taurine---2-oxoglutarate transaminase: IC006_2489.
- Taurine => 5-L-Glutamyl-taurine. (5-L-Glutamyl)-peptide + Taurine <=> Peptide + 5-L-Glutamyl-taurine (R01687, EC 2.3.2.2). Catalysed by gamma-glutamyltranspeptidase / glutathione hydrolase: IC006_2078.
